Organism: Amnibacterium kyonggiense. Proteins placed by automatic annotation (unreviewed entries).

Sub-pathway: succinyl-CoA from 2-oxoglutarate (dehydrogenase route)
Step 1 of 1: dihydrolipoyllysine-residue succinyltransferase (EC 2.3.1.61); oxoglutarate dehydrogenase (succinyl-transferring) (EC 1.2.4.2). Genes: CLV52_2989 (A0A4R7FG39)
  N(6)-[(R)-dihydrolipoyl]-L-lysyl-[protein] + succinyl-CoA = N(6)-[(R)-S(8)-succinyldihydrolipoyl]-L-lysyl-[protein] + CoA [RHEA:15213]
  N(6)-[(R)-lipoyl]-L-lysyl-[protein] + 2-oxoglutarate + H(+) = N(6)-[(R)-S(8)-succinyldihydrolipoyl]-L-lysyl-[protein] + CO2 [RHEA:12188]

Sub-pathway: succinate from succinyl-CoA (ligase route)
Step 1 of 1: succinate--CoA ligase (ADP-forming) (EC 6.2.1.5); succinate--CoA ligase (GDP-forming) (EC 6.2.1.4). Genes: sucC (CLV52_0756, A0A4R7FQX5), sucD (CLV52_0757, A0A4R7FR08)
  succinate + ATP + CoA = succinyl-CoA + ADP + phosphate [RHEA:17661]
  GTP + succinate + CoA = succinyl-CoA + GDP + phosphate [RHEA:22120]

Sub-pathway: fumarate from succinate (eukaryal route)
Step 1 of 1: succinate dehydrogenase (EC 1.3.5.1). Genes: CLV52_3548 (A0A4V3EAG8)
  a quinone + succinate = fumarate + a quinol [RHEA:40523]

Sub-pathway: (S)-malate from fumarate
Step 1 of 1: fumarate hydratase (EC 4.2.1.2). Genes: fumC (CLV52_3139, A0A4R7FHX4)
  (S)-malate = fumarate + H2O [RHEA:12460]

Sub-pathway: oxaloacetate from (S)-malate (quinone route)
Step 1 of 1: malate dehydrogenase (quinone) (EC 1.1.5.4). Genes: mqo (CLV52_3607, A0A4R7FH90)
  (S)-malate + a quinone = a quinol + oxaloacetate [RHEA:46012]

Sub-pathway: isocitrate from oxaloacetate
Step 1 of 2: citrate synthase (unknown stereospecificity) (EC 2.3.3.16); citrate (Si)-synthase (EC 2.3.3.1). Genes: CLV52_3104 (A0A4R7FF56), CLV52_1842 (A0A4R7FKL3)
  oxaloacetate + acetyl-CoA + H2O = citrate + CoA + H(+) [RHEA:16845]
Step 2 of 2: aconitate hydratase (EC 4.2.1.3). Genes: CLV52_2464 (A0A4R7FM36)
  citrate = D-threo-isocitrate [RHEA:10336]

Pathway: tricarboxylic acid cycle (carbohydrate metabolism) in Amnibacterium kyonggiense.
